Solute transport > porins > outer membrane porin (OEP23)
Trochodendron aralioides, MapMan bin assignment (PLAZA 5.0)

Identifier: 24.4.3
Parent bin: Solute transport > porins

Genes assigned to this bin (1):
- TAR628G1604
